Gluconeogenesis in Clostridium carboxidivorans P7

Class: Carbohydrate biosynthesis. Proteins placed by automatic annotation (unreviewed entries).

Member: fructose-bisphosphatase (EC 3.1.3.11). Genes: fbp (CcarbDRAFT_5077, C6Q209)
  beta-D-fructose 1,6-bisphosphate + H2O = beta-D-fructose 6-phosphate + phosphate [RHEA:11064]
Member: glucose-6-phosphate isomerase (EC 5.3.1.9). Genes: pgi (CcarbDRAFT_3378, C6PX61)
  alpha-D-glucose 6-phosphate = beta-D-fructose 6-phosphate [RHEA:11816]
Member: triose-phosphate isomerase (EC 5.3.1.1). Genes: tpiA (CcarbDRAFT_1671, C6PSA4)
  D-glyceraldehyde 3-phosphate = dihydroxyacetone phosphate [RHEA:18585]
Member: phosphoenolpyruvate carboxykinase (ATP) (EC 4.1.1.49). Genes: pckA (CcarbDRAFT_4535, C6Q0G8)
  oxaloacetate + ATP = phosphoenolpyruvate + ADP + CO2 [RHEA:18617]
Member: L-serine ammonia-lyase (EC 4.3.1.17). Genes: CcarbDRAFT_4194 (C6PZH7)
  L-serine = pyruvate + NH4(+) [RHEA:19169]
Member: pyruvate carboxylase (EC 6.4.1.1). Genes: CcarbDRAFT_2619 (C6PV02)
  hydrogencarbonate + pyruvate + ATP = oxaloacetate + ADP + phosphate + H(+) [RHEA:20844]
